MapMan bin: Photosynthesis > calvin cycle > ribulose-1,5-bisphosphat carboxylase/oxygenase (RuBisCo) activity > RuBisCo heterodimer > large subunit
Species: Brachypodium distachyon
Database: MapMan bin assignment (PLAZA 5.0)
Identifier: 1.2.1.1.1
Parent bin: Photosynthesis > calvin cycle > ribulose-1,5-bisphosphat carboxylase/oxygenase (RuBisCo) activity > RuBisCo heterodimer

Genes assigned to this bin (4):
Bradi2g13087, Bradi3g27325, LOC112271745, rbcL
